Organism: Rattus norvegicus (translated from human by orthology)

Regulation collected from pathway and interaction resources:
- A0A0G2JSI8 regulates transcription of [this gene product] [HTRIdb; PMID 20610535]

Target: Tinag
Identifier: A0A9K3Y6P4